L-histidine biosynthesis in Brevibacterium picturae

Class: Amino-acid biosynthesis. Proteins placed by automatic annotation (unreviewed entries).

Sub-pathway: L-histidine from 5-phospho-alpha-D-ribose 1-diphosphate
Step 1 of 9: ATP phosphoribosyltransferase (EC 2.4.2.17). Genes: hisG (SAMN04489751_3829, A0A1H1XSI1)
  1-(5-phospho-beta-D-ribosyl)-ATP + diphosphate = 5-phospho-alpha-D-ribose 1-diphosphate + ATP [RHEA:18473]
Step 2 of 9: phosphoribosyl-ATP diphosphatase (EC 3.6.1.31). Genes: hisE (SAMN04489751_3828, A0A1H1XSD4)
  1-(5-phospho-beta-D-ribosyl)-ATP + H2O = 1-(5-phospho-beta-D-ribosyl)-5'-AMP + diphosphate + H(+) [RHEA:22828]
Step 3 of 9: phosphoribosyl-AMP cyclohydrolase (EC 3.5.4.19); phosphoribosyl-ATP diphosphatase (EC 3.6.1.31). Genes: hisI (SAMN04489751_3834, A0A1H1XST2)
  1-(5-phospho-beta-D-ribosyl)-5'-AMP + H2O = 1-(5-phospho-beta-D-ribosyl)-5-[(5-phospho-beta-D-ribosylamino)methylideneamino]imidazole-4-carboxamide [RHEA:20049]
  1-(5-phospho-beta-D-ribosyl)-ATP + H2O = 1-(5-phospho-beta-D-ribosyl)-5'-AMP + diphosphate + H(+) [RHEA:22828]
Step 4 of 9: 1-(5-phosphoribosyl)-5-[(5-phosphoribosylamino)methylideneamino]imidazole-4-carboxamide isomerase (EC 5.3.1.16). Genes: hisA (SAMN04489751_3394, A0A1H1WK69)
  1-(5-phospho-beta-D-ribosyl)-5-[(5-phospho-beta-D-ribosylamino)methylideneamino]imidazole-4-carboxamide = 5-[(5-phospho-1-deoxy-D-ribulos-1-ylimino)methylamino]-1-(5-phospho-beta-D-ribosyl)imidazole-4-carboxamide [RHEA:15469]
Step 5 of 9: imidazole glycerol-phosphate synthase (EC 4.3.2.10). Genes: hisF (SAMN04489751_3833, A0A1H1XT21)
  5-[(5-phospho-1-deoxy-D-ribulos-1-ylimino)methylamino]-1-(5-phospho-beta-D-ribosyl)imidazole-4-carboxamide + L-glutamine = D-erythro-1-(imidazol-4-yl)glycerol 3-phosphate + 5-amino-1-(5-phospho-beta-D-ribosyl)imidazole-4-carboxamide + L-glutamate + H(+) [RHEA:24793]
Step 5 of 9: imidazole glycerol-phosphate synthase (EC 4.3.2.10); glutaminase (EC 3.5.1.2). Genes: hisH (SAMN04489751_3393, A0A1H1WK39)
  5-[(5-phospho-1-deoxy-D-ribulos-1-ylimino)methylamino]-1-(5-phospho-beta-D-ribosyl)imidazole-4-carboxamide + L-glutamine = D-erythro-1-(imidazol-4-yl)glycerol 3-phosphate + 5-amino-1-(5-phospho-beta-D-ribosyl)imidazole-4-carboxamide + L-glutamate + H(+) [RHEA:24793]
  L-glutamine + H2O = L-glutamate + NH4(+) [RHEA:15889]
Step 6 of 9: imidazoleglycerol-phosphate dehydratase (EC 4.2.1.19). Genes: hisB (SAMN04489751_3391, A0A1H1WMF6)
  D-erythro-1-(imidazol-4-yl)glycerol 3-phosphate = 3-(imidazol-4-yl)-2-oxopropyl phosphate + H2O [RHEA:11040]
Step 7 of 9: histidinol-phosphate transaminase (EC 2.6.1.9). Genes: hisC (SAMN04489751_0885, A0A1H1N8U1), hisC (SAMN04489751_3090, A0A1H1VS72), hisC (SAMN04489751_3390, A0A1H1WL13)
  L-histidinol phosphate + 2-oxoglutarate = 3-(imidazol-4-yl)-2-oxopropyl phosphate + L-glutamate [RHEA:23744]
Step 9 of 9: histidinol dehydrogenase (EC 1.1.1.23). Genes: hisD (SAMN04489751_3544, A0A1H1X0F9)
  L-histidinol + 2 NAD(+) + H2O = L-histidine + 2 NADH + 3 H(+) [RHEA:20641]
